L-proline degradation into L-glutamate in Rhizobium mesoamericanum STM3625

Class: Amino-acid degradation. Proteins placed by automatic annotation (unreviewed entries).

Sub-pathway: L-glutamate from L-proline
Step 2 of 2: L-glutamate gamma-semialdehyde dehydrogenase (EC 1.2.1.88); proline dehydrogenase (EC 1.5.5.2). Genes: putA (BN77_p11549, K0Q5T6)
  L-glutamate 5-semialdehyde + NAD(+) + H2O = L-glutamate + NADH + 2 H(+) [RHEA:30235]
  L-proline + a quinone = (S)-1-pyrroline-5-carboxylate + a quinol + H(+) [RHEA:23784]
